MapMan bin: Cell wall organisation > sporopollenin > biosynthesis > long-chain fatty acid hydroxylase
Species: Carpinus fangiana
Database: MapMan bin assignment (PLAZA 5.0)
Identifier: 21.8.1.8
Parent bin: Cell wall organisation > sporopollenin > biosynthesis

Genes assigned to this bin (1):
- Cfa008957
